Organism: Aspergillus felis. Proteins placed by automatic annotation (unreviewed entries).

Sub-pathway: D-ribose 5-phosphate from beta-D-ribopyranose
Step 2 of 2: ribokinase (EC 2.7.1.15). Genes: CNMCM7691_006321 (A0A8H6PYW0), CNMCM7691_002822 (A0A8H6V608)
  D-ribose + ATP = D-ribose 5-phosphate + ADP + H(+) [RHEA:13697]

Pathway: D-ribose degradation (carbohydrate metabolism) in Aspergillus felis.
